Organism: Phialocephala subalpina. Proteins placed by automatic annotation (unreviewed entries).

Member: tRNA 4-demethylwyosine synthase (AdoMet-dependent) (EC 4.1.3.44). Genes: PAC_14834 (A0A1L7XIT1)
  N(1)-methylguanosine(37) in tRNA(Phe) + pyruvate + S-adenosyl-L-methionine = 4-demethylwyosine(37) in tRNA(Phe) + 5'-deoxyadenosine + L-methionine + CO2 + H2O [RHEA:36347]
Member: tRNA(Phe) (4-demethylwyosine(37)-C(7)) aminocarboxypropyltransferase (EC 2.5.1.114). Genes: PAC_01832 (A0A1L7WGQ0)
  4-demethylwyosine(37) in tRNA(Phe) + S-adenosyl-L-methionine = 4-demethyl-7-[(3S)-3-amino-3-carboxypropyl]wyosine(37) in tRNA(Phe) + S-methyl-5'-thioadenosine + H(+) [RHEA:36355]
Member: tRNA(Phe) {7-[3-amino-3-(methoxycarbonyl)propyl]wyosine(37)-N}-methoxycarbonyltransferase (EC 2.3.1.231); tRNA(Phe) [7-(3-amino-3-carboxypropyl)wyosine(37)-O]-methyltransferase (EC 2.1.1.290). Genes: PAC_01887 (A0A1L7WGV5)
  7-[(3S)-(3-amino-3-methoxycarbonyl)propyl]wyosine(37) in tRNA(Phe) + S-adenosyl-L-methionine + CO2 = wybutosine(37) in tRNA(Phe) + S-adenosyl-L-homocysteine + 2 H(+) [RHEA:37119]
  7-[(3S)-3-amino-3-carboxypropyl]wyosine(37) in tRNA(Phe) + S-adenosyl-L-methionine = 7-[(3S)-(3-amino-3-methoxycarbonyl)propyl]wyosine(37) in tRNA(Phe) + S-adenosyl-L-homocysteine [RHEA:36903]

Pathway: wybutosine-tRNA(Phe) biosynthesis (trna modification) in Phialocephala subalpina.
